# Ribosome - Vigna umbellata (ricebean)
KEGG pathway vum03010
Organism: Vigna umbellata (ricebean) (Eukaryotes > Plants > Eudicots > Pea family)
Derived from the reference map by orthology, which does not show that the pathway is active here.
Only part of this genome's gene assignments is listed here.
Class: Genetic Information Processing > Translation

Genes
124836687: small subunit 18S ribosomal RNA [K01979]
124822573: large subunit ribosomal protein L1 [K02863]
124825609: large subunit ribosomal protein L10 [K02864]
124823364: 60S ribosomal protein L10a-like [K02865]
124826537: 60S ribosomal protein L10a-like [K02865]
124847098: 60S ribosomal protein L11 [K02868]
124829409: 60S ribosomal protein L13a-4-like [K02872]
124832818: 60S ribosomal protein L13-1 [K02873]
124837947: probable 60S ribosomal protein L14 [K02875]
124821316: large subunit ribosomal protein L20 [K02887]
124819625: 60S ribosomal protein L21-2 [K02889]
124823239: 60S ribosomal protein L22-2-like [K02891]
124842172: 60S ribosomal protein L23a [K02893]
124835846: 60S ribosomal protein L24 [K02896]
LOC124829921 (124829921): large subunit ribosomal protein L26e [K02898]
124831614: 60S ribosomal protein L26-1-like [K02898]
LOC148195940 (148195940): large subunit ribosomal protein L26e [K02898]
RPL27 (124842501): large subunit ribosomal protein L27 [K02899]
124838736: 60S ribosomal protein L27a-3 [K02900]
124848362: 60S ribosomal protein L27a-3-like [K02900]
124841109: 54S ribosomal protein L24, mitochondrial-like [K02902]
124846994: large subunit ribosomal protein L28e [K02903]
124843095: large subunit ribosomal protein L29 [K02904]
EMB2184 (124830665): large subunit ribosomal protein L31 [K02909]
124847422: large subunit ribosomal protein L32 [K02911]
124846008: 60S ribosomal protein L32-1-like [K02912]
124825176: 50S ribosomal protein L33-like [K02913]
LOC148204920 (148204920): large subunit ribosomal protein L33 [K02913]
124840996: 50S ribosomal protein L34, chloroplastic-like [K02914]
124848254: 54S ribosomal protein L34, mitochondrial [K02914]
PRPL35 (124836653): large subunit ribosomal protein L35 [K02916]
124845294: large subunit ribosomal protein L36 [K02919]
124821811: large subunit ribosomal protein L37Ae [K02921]
124822594: 60S ribosomal protein L37-3-like [K02922]
124831879: 60S ribosomal protein L37-3 [K02922]
124831672: 60S ribosomal protein L39 [K02924]
124832663: ubiquitin-large subunit ribosomal protein L40e [K02927]
124843751: ubiquitin-large subunit ribosomal protein L40e [K02927]
124846986: large subunit ribosomal protein L44e [K02929]
124823016: 60S ribosomal protein L4 [K02930]
124832593: 60S ribosomal protein L4-like [K02930]
124822540: large subunit ribosomal protein L5 [K02931]
124826889: 60S ribosomal protein L6, mitochondrial-like [K02933]
124827965: 60S ribosomal protein L7a-2 isoform X1 [K02936]
124843945: 60S ribosomal protein L7a-2-like [K02936]
124843782: 60S ribosomal protein L8-3-like [K02938]
124836878: 60S acidic ribosomal protein P0-like isoform X1 [K02941]
124844656: LOW QUALITY PROTEIN: 60S acidic ribosomal protein P0-like [K02941]
124830288: protein PIGMENT DEFECTIVE 338, chloroplastic-like isoform X1 [K02945]
RPS1 (124835383): 30S ribosomal protein S1, chloroplastic [K02945]
124819926: 40S ribosomal protein S10-1-like [K02947]
124849057: 40S ribosomal protein S11-like [K02949]
124827004: small subunit ribosomal protein S12 [K02950]
124833622: small ribosomal subunit protein S13, mitochondrial [K02952]
RPS14 (124848630): small subunit ribosomal protein S14 [K02954]
124824147: 40S ribosomal protein S14 [K02955]
124823542: 40S ribosomal protein S15a [K02957]
124826477: 40S ribosomal protein S16 [K02960]
LOC124819603 (124819603): small subunit ribosomal protein S19 [K02965]
124834010: 40S ribosomal protein S19-1 [K02966]
PRPS20 (124831225): small subunit ribosomal protein S20 [K02968]
124820226: 40S ribosomal protein S20-2-like [K02969]
124837280: 40S ribosomal protein S20-2-like [K02969]
124819440: small subunit ribosomal protein S21 [K02970]
124824652: 40S ribosomal protein S23 [K02973]
124828387: 40S ribosomal protein S24-1 [K02974]
124820475: ubiquitin-small subunit ribosomal protein S27Ae [K02977]
124833468: ubiquitin-small subunit ribosomal protein S27Ae [K02977]
124837784: 40S ribosomal protein S27-2-like [K02978]
124828317: 40S ribosomal protein S28-like [K02979]
124837830: 40S ribosomal protein S28-like [K02979]
124826022: 40S ribosomal protein S2-3-like [K02981]
124847822: 40S ribosomal protein S3a-like [K02984]
124828613: small subunit ribosomal protein S3e [K02985]
124836065: uncharacterized protein LOC124836065 isoform X1 [K02990]
124824997: 40S ribosomal protein S6-like [K02991]
124826821: 40S ribosomal protein S6-like [K02991]
124834945: small subunit ribosomal protein S7 [K02992]
124844990: 40S ribosomal protein S8-like [K02995]
124837285: 40S ribosomal protein S9-2-like [K02997]
124832554: 40S ribosomal protein SA-like [K02998]
LOC148205319 (148205319): guanine nucleotide-binding protein subunit beta-2-like 1 protein [K14753]
124828939: peptidyl-tRNA hydrolase ICT1, mitochondrial-like [K15033; EC 3.1.1.29]
124820206: small subunit ribosomal protein S29 [K17408]
124829257: small subunit ribosomal protein S33 [K17411]
124822361: small subunit ribosomal protein S35 [K17413]
124845732: large subunit ribosomal protein L41 [K17422]
124832562: 54S ribosomal protein L51, mitochondrial-like isoform X1 [K17424]
124846988: 54S ribosomal protein L51, mitochondrial-like [K17424]
124836995: large subunit ribosomal protein L46 [K17427]
124842576: large subunit ribosomal protein L47 [K17428]
124847791: large subunit ribosomal protein L54 [K17435]
124824566: 30S ribosomal protein S31, mitochondrial [K19033]
124842186: 30S ribosomal protein S31, chloroplastic-like [K19033]
PSRP5 (124849054): 50S ribosomal protein 5 [K19034]
124841988: 50S ribosomal protein 6, chloroplastic-like [K19035]
GCD1 (124838911): small ribosomal subunit protein mS75 [K27351]
PSRP2 (124833531): 30S ribosomal protein 2 [K28431]
